(R)-mevalonate biosynthesis in Phialophora macrospora

Class: Metabolic intermediate biosynthesis. Proteins placed by automatic annotation (unreviewed entries).

Sub-pathway: (R)-mevalonate from acetyl-CoA
Step 3 of 3: hydroxymethylglutaryl-CoA reductase (NADPH) (EC 1.1.1.34). Genes: PV04_02140 (A0A0D2FNI8)
  (R)-mevalonate + 2 NADP(+) + CoA = (3S)-3-hydroxy-3-methylglutaryl-CoA + 2 NADPH + 2 H(+) [RHEA:15989]
